Chromatin organisation > post-translational histone modification > PRC1 bifunctional histone ubiquitination and methylation reader complex > associated factors > methylation reader (Alfin)
Spirodela polyrhiza, MapMan bin assignment (MapMan store resource 545)

Identifier: 12.3.4.2.2
Parent bin: Chromatin organisation > post-translational histone modification > PRC1 bifunctional histone ubiquitination and methylation reader complex > associated factors

Genes assigned to this bin (8):
spipo13g0017300 spipo4g0081400 spipo9g0049300 spipo0g0081700 spipo29g0017700 spipo20g0011600 spipo6g0065200 spipo4g0001900
